One subsystem of AGORA2 Ochrobactrum anthropi FRAF13, a genome-scale metabolic model of Ochrobactrum anthropi FRAF13, version 2.01: 10 reactions and 14 genes.
Reactions are grouped by the subsystem they have in other AGORA2 strains.

- Acetoacetyl-CoA + Acetate <=> Acetoacetate + Acetyl-CoA in the cytoplasm. Acetyl-CoA:acetoacetyl-CoA transferase, reversible (EC 2.8.3.8), encoded by Ochrobactrum_anthropi_FRAF13__.RAST.CDS.168 and Ochrobactrum_anthropi_FRAF13__.RAST.CDS.168.
- (R)-3-hydroxybutyrate + Nicotinamide adenine dinucleotide <=> Acetoacetate + proton + Nicotinamide adenine dinucleotide - reduced in the cytoplasm. (R)-3-Hydroxybutanoate:NAD+ oxidoreductase (EC 1.1.1.30), encoded by Ochrobactrum_anthropi_FRAF13__.RAST.CDS.4111.
- (R)-Acetoin + Coenzyme A + Nicotinamide adenine dinucleotide <=> Acetaldehyde + Acetyl-CoA + proton + Nicotinamide adenine dinucleotide - reduced in the cytoplasm. acetoin dehydrogenase complex (EC 2.3.1.190), encoded by unknown gene and Ochrobactrum_anthropi_FRAF13__.RAST.CDS.1431 and Ochrobactrum_anthropi_FRAF13__.RAST.CDS.1432 and Ochrobactrum_anthropi_FRAF13__.RAST.CDS.1430.
- Acetate + Butanoyl-CoA <=> Acetyl-CoA + Butyrate in the cytoplasm. Acetyl-CoA:butyrate-CoA transferase, reversible (EC 2.8.3.8), encoded by Ochrobactrum_anthropi_FRAF13__.RAST.CDS.168 and Ochrobactrum_anthropi_FRAF13__.RAST.CDS.168.
- Hydroxymethylglutaryl-CoA => Acetoacetate + Acetyl-CoA in the cytoplasm. Hydroxymethylglutaryl-CoA lyase (EC 4.1.3.4), encoded by Ochrobactrum_anthropi_FRAF13__.RAST.CDS.374.
- Acetoacetyl-CoA + proton + Nicotinamide adenine dinucleotide phosphate - reduced => (S)-3-hydroxybutanoyl-CoA(4-) + Nicotinamide adenine dinucleotide phosphate in the cytoplasm. acetoacetyl-CoA reductase reversible, encoded by Ochrobactrum_anthropi_FRAF13__.RAST.CDS.35 or Ochrobactrum_anthropi_FRAF13__.RAST.CDS.4327.
- (S)-3-hydroxybutanoyl-CoA(4-) <=> (R)-3-hydroxybutanoyl-CoA(4-) in the cytoplasm. (S)-3-Hydroxybutanoyl-coa[c] 3-epimerase (EC 5.1.2.3), encoded by Ochrobactrum_anthropi_FRAF13__.RAST.CDS.2885.
- (S,S)-2,3-Butanediol + Nicotinamide adenine dinucleotide <=> (S)-Acetoin + proton + Nicotinamide adenine dinucleotide - reduced in the cytoplasm. (S,S)-Butane-2,3-diol:NAD+ oxidoreductase (EC 1.1.1.76), encoded by Ochrobactrum_anthropi_FRAF13__.RAST.CDS.3858.
- crotonoyl-CoA(4-) + proton + Nicotinamide adenine dinucleotide - reduced <=> Butanoyl-CoA + Nicotinamide adenine dinucleotide in the cytoplasm. acyl-CoA dehydrogenase (butanoyl-CoA) (EC 1.3.8.1), encoded by Ochrobactrum_anthropi_FRAF13__.RAST.CDS.3794 or Ochrobactrum_anthropi_FRAF13__.RAST.CDS.2473 or Ochrobactrum_anthropi_FRAF13__.RAST.CDS.1962.
- Butanoyl-CoA + Flavin adenine dinucleotide oxidized => crotonoyl-CoA(4-) + Flavin adenine dinucleotide reduced in the cytoplasm. acyl-CoA dehydrogenase (butanoyl-CoA), encoded by Ochrobactrum_anthropi_FRAF13__.RAST.CDS.371.

Subsystem: Butanoate metabolism